Fatty acid biosynthesis in Rhodanobacter denitrificans

Class: Lipid metabolism. Proteins placed by automatic annotation (unreviewed entries).

Member: enoyl-[acyl-carrier-protein] reductase (NADH) (EC 1.3.1.9); trans-2-enoyl-CoA reductase (NAD(+)) (EC 1.3.1.44). Genes: fabV (R2APBS1_2220, M4NEU7), fabV (DEO45_03330, A0A368KFX7)
  a 2,3-saturated acyl-[ACP] + NAD(+) = a (2E)-enoyl-[ACP] + NADH + H(+) [RHEA:10240]
  a 2,3-saturated acyl-CoA + NAD(+) = a (2E)-enoyl-CoA + NADH + H(+) [RHEA:18177]
Member: beta-ketoacyl-[acyl-carrier-protein] synthase III (EC 2.3.1.180). Genes: fabH (R2APBS1_1446, I4WLQ3), fabH (DEO45_08230, A0A368KDQ9)
  malonyl-[ACP] + acetyl-CoA + H(+) = 3-oxobutanoyl-[ACP] + CO2 + CoA [RHEA:12080]
Member: 3-hydroxyacyl-[acyl-carrier-protein] dehydratase (EC 4.2.1.59); trans-2-decenoyl-[acyl-carrier-protein] isomerase (EC 5.3.3.14). Genes: fabA (R2APBS1_2914, I4WYI8), fabA (DEO45_14745, A0A368KAI1)
  a (3R)-hydroxyacyl-[ACP] = a (2E)-enoyl-[ACP] + H2O [RHEA:13097]
  (3R)-hydroxydecanoyl-[ACP] = (2E)-decenoyl-[ACP] + H2O [RHEA:41860]
  (2E)-decenoyl-[ACP] = (3Z)-decenoyl-[ACP] [RHEA:23568]
Member: 3-oxoacyl-[acyl-carrier-protein] reductase (EC 1.1.1.100). Genes: R2APBS1_1448 (M4ND37), DEO45_08240 (A0A368KDR0)
  a (3R)-hydroxyacyl-[ACP] + NADP(+) = a 3-oxoacyl-[ACP] + NADPH + H(+) [RHEA:17397]
Member: beta-ketoacyl-[acyl-carrier-protein] synthase I (EC 2.3.1.41). Genes: R2APBS1_2913 (M4NGI2), DEO45_14750 (A0A368KAH7)
  a fatty acyl-[ACP] + malonyl-[ACP] + H(+) = a 3-oxoacyl-[ACP] + holo-[ACP] + CO2 [RHEA:22836]
  (3Z)-decenoyl-[ACP] + malonyl-[ACP] + H(+) = 3-oxo-(5Z)-dodecenoyl-[ACP] + holo-[ACP] + CO2 [RHEA:54940]
Member: beta-ketoacyl-[acyl-carrier-protein] synthase I (EC 2.3.1.41); beta-ketoacyl-[acyl-carrier-protein] synthase II (EC 2.3.1.179). Genes: R2APBS1_1450 (I4WLQ7), fabF (DEO45_08250, A0A368KH89)
  a fatty acyl-[ACP] + malonyl-[ACP] + H(+) = a 3-oxoacyl-[ACP] + holo-[ACP] + CO2 [RHEA:22836]
  (9Z)-hexadecenoyl-[ACP] + malonyl-[ACP] + H(+) = 3-oxo-(11Z)-octadecenoyl-[ACP] + holo-[ACP] + CO2 [RHEA:55040]
Other members. Genes: acpP (R2APBS1_1449, I4WLQ6), R2APBS1_1088 (M4NF65), R2APBS1_0340 (M4NI96), R2APBS1_3758 (M4NL64), DEO45_15645 (A0A368KA02), DEO45_12085 (A0A368KDP6), DEO45_12830 (A0A368KED0), acpP (DEO45_08245, A0A368KH27)
